# DNA damage response > nucleotide excision repair (NER) > DNA repair endonuclease (XPG)

Organism: Lonicera japonica
Source: MapMan bin assignment (PLAZA 5.0)

Genes assigned to this bin (1):
- Lj7A589G58

Identifier: 14.6.5
Parent bin: DNA damage response > nucleotide excision repair (NER)
